A KEGG organism pathway
Organism: Charadrius vociferus (killdeer) (Eukaryotes > Animals > Birds > other Neoaves)
The steps and any description are KEGG's general ones. This genome's genes are matched to them by orthology.

Genes:
  ITGB3 (104285374): integrin beta-3 [K06493]
  IDE (104289775): insulin-degrading enzyme [K01408; EC 3.4.24.56]
  NECTIN1 (104295400): LOW QUALITY PROTEIN: nectin-1 [K06081]
  IGF2R (104295754): cation-independent mannose-6-phosphate receptor [K06564]

The pathway described above: Virion - Herpesvirus - Charadrius vociferus (killdeer)
KEGG pathway cvf03266
Class: Genetic Information Processing > Information processing in viruses
